EMBL GEMs Bifidobacterium bombi DSM 19703: Membrane Lipid Metabolism
Organism: Bifidobacterium bombi DSM 19703
27 reactions and 3 genes.
The model file names no subsystems; reactions are grouped by the subsystem or pathway that their identifiers have in BiGG, VMH, KEGG or MetaCyc, so a group may be only a fragment of its pathway.

- Dodecanoyl-CoA (n-C12:0CoA) + Flavin adenine dinucleotide oxidized -> Trans-Dodec-2-enoyl-CoA + Flavin adenine dinucleotide reduced in the cytosol. Acyl-CoA dehydrogenase (dodecanoyl-CoA) (EC 1.3.99.3), no gene assigned.
- (S)-3-Hydroxydodecanoyl-CoA <-> Trans-Dodec-2-enoyl-CoA + H2O in the cytosol. 3-hydroxyacyl-CoA dehydratase (3-hydroxydodecanoyl-CoA) (EC 4.2.1.74), encoded by WP_044093320.1.
- 3-Oxooctadecanoyl-CoA + H+ + Nicotinamide adenine dinucleotide - reduced <-> (S)-3-Hydroxyoctadecanoyl-CoA + Nicotinamide adenine dinucleotide in the cytosol. 3-hydroxyacyl-CoA dehydrogenase (3-oxooctadecanoyl-CoA), peroxisomal (EC 1.1.1.35), encoded by WP_081867448.1.
- 2 Acetyl-CoA <-> Acetoacetyl-CoA + Coenzyme A in the cytosol. Acetyl-CoA C-acetyltransferase (EC 2.3.1.9), encoded by WP_044086949.1.
- Acetoacetyl-CoA + H+ + Nicotinamide adenine dinucleotide - reduced <-> (S)-3-Hydroxybutanoyl-CoA + Nicotinamide adenine dinucleotide in the cytosol. 3-hydroxyacyl-CoA dehydrogenase (acetoacetyl-CoA) (EC 1.1.1.35), encoded by WP_081867448.1.
- (S)-3-Hydroxybutanoyl-CoA <-> Crotonoyl-CoA + H2O in the cytosol. 3-hydroxyacyl-CoA dehydratase (3-hydroxybutanoyl-CoA) (EC 4.2.1.55), encoded by WP_044093320.1.
- (S)-3-Hydroxybutanoyl-CoA + Nicotinamide adenine dinucleotide -> Acetoacetyl-CoA + H+ + Nicotinamide adenine dinucleotide - reduced in the cytosol. 3-hydroxyacyl-CoA dehydrogenase (acetoacetyl-CoA) (EC 1.1.1.35), encoded by WP_044093320.1.
- Acetyl-CoA + Butanoyl-CoA <-> 3-Oxohexanoyl-CoA + Coenzyme A in the cytosol. Acetyl-CoA C-acyltransferase (butanoyl-CoA) (r) (EC 2.3.1.9), encoded by WP_044086949.1.
- 3-Oxohexanoyl-CoA + H+ + Nicotinamide adenine dinucleotide - reduced <-> (S)-3-Hydroxyhexanoyl-CoA + Nicotinamide adenine dinucleotide in the cytosol. 3-hydroxyacyl-CoA dehydrogenase (3-oxohexanoyl-CoA) (EC 1.1.1.35), encoded by WP_081867448.1.
- (S)-3-Hydroxyhexanoyl-CoA <-> H2O + Trans-Hex-2-enoyl-CoA in the cytosol. 3-hydroxyacyl-CoA dehydratase (3-hydroxyhexanoyl-CoA) (EC 4.2.1.74), encoded by WP_044093320.1.
- (S)-3-Hydroxyhexanoyl-CoA + Nicotinamide adenine dinucleotide -> 3-Oxohexanoyl-CoA + H+ + Nicotinamide adenine dinucleotide - reduced in the cytosol. 3-hydroxyacyl-CoA dehydrogenase (3-oxohexanoyl-CoA) (EC 1.1.1.35), encoded by WP_044093320.1.
- 3-Oxododecanoyl-CoA + Coenzyme A -> Acetyl-CoA + Decanoyl-CoA (n-C10:0CoA) in the cytosol. Acetyl-CoA C-acyltransferase (decanoyl-CoA) (r) (EC 2.3.1.9), no gene assigned.
- Acetyl-CoA + ATP + Bicarbonate -> ADP + H+ + Malonyl-CoA + Phosphate in the cytosol. Acetyl-CoA carboxylase (EC 6.4.1.2), no gene assigned.
- Acyl carrier protein + Malonyl-CoA <-> Coenzyme A + Malonyl-[acyl-carrier protein] in the cytosol. Malonyl-CoA-ACP transacylase (EC 2.3.1.86), no gene assigned.
- (S)-3-Hydroxydecanoyl-CoA <-> Trans-Dec-2-enoyl-CoA + H2O in the cytosol. 3-hydroxyacyl-CoA dehydratase (3-hydroxydecanoyl-CoA) (EC 4.2.1.74), encoded by WP_044093320.1.
- (S)-3-Hydroxytetradecanoyl-CoA <-> H2O + Trans-Tetradec-2-enoyl-CoA in the cytosol. 3-hydroxyacyl-CoA dehydratase (3-hydroxytetradecanoyl-CoA) (EC 4.2.1.74), encoded by WP_044093320.1.
- (S)-3-Hydroxyhexadecanoyl-CoA <-> H2O + Trans-Hexadec-2-enoyl-CoA in the cytosol. 3-hydroxyacyl-CoA dehydratase (3-hydroxyhexadecanoyl-CoA) (EC 4.2.1.74), encoded by WP_044093320.1.
- 3-Oxooctanoyl-CoA + H+ + Nicotinamide adenine dinucleotide - reduced <-> (S)-3-Hydroxyoctanoyl-CoA + Nicotinamide adenine dinucleotide in the cytosol. 3-hydroxyacyl-CoA dehydrogenase (3-oxooctanoyl-CoA) (EC 1.1.1.35), encoded by WP_081867448.1.
- (S)-3-Hydroxyoctanoyl-CoA + Nicotinamide adenine dinucleotide -> 3-Oxooctanoyl-CoA + H+ + Nicotinamide adenine dinucleotide - reduced in the cytosol. 3-hydroxyacyl-CoA dehydrogenase (3-oxooctanoyl-CoA) (EC 1.1.1.35), encoded by WP_044093320.1.
- 3-Oxodecanoyl-CoA + H+ + Nicotinamide adenine dinucleotide - reduced <-> (S)-3-Hydroxydecanoyl-CoA + Nicotinamide adenine dinucleotide in the cytosol. 3-hydroxyacyl-CoA dehydrogenase (3-oxodecanoyl-CoA) (EC 1.1.1.35), encoded by WP_081867448.1.
- (S)-3-Hydroxydecanoyl-CoA + Nicotinamide adenine dinucleotide -> 3-Oxodecanoyl-CoA + H+ + Nicotinamide adenine dinucleotide - reduced in the cytosol. 3-hydroxyacyl-CoA dehydrogenase (3-oxodecanoyl-CoA) (EC 1.1.1.35), encoded by WP_044093320.1.
- 3-Oxododecanoyl-CoA + H+ + Nicotinamide adenine dinucleotide - reduced <-> (S)-3-Hydroxydodecanoyl-CoA + Nicotinamide adenine dinucleotide in the cytosol. 3-hydroxyacyl-CoA dehydrogenase (3-oxododecanoyl-CoA) (EC 1.1.1.35), encoded by WP_081867448.1.
- (S)-3-Hydroxydodecanoyl-CoA + Nicotinamide adenine dinucleotide -> 3-Oxododecanoyl-CoA + H+ + Nicotinamide adenine dinucleotide - reduced in the cytosol. 3-hydroxyacyl-CoA dehydrogenase (3-oxododecanoyl-CoA) (EC 1.1.1.35), encoded by WP_044093320.1.
- 3-Oxotetradecanoyl-CoA + H+ + Nicotinamide adenine dinucleotide - reduced <-> (S)-3-Hydroxytetradecanoyl-CoA + Nicotinamide adenine dinucleotide in the cytosol. 3-hydroxyacyl-CoA dehydrogenase (3-oxotetradecanoyl-CoA) (EC 1.1.1.35), encoded by WP_081867448.1.
- (S)-3-Hydroxytetradecanoyl-CoA + Nicotinamide adenine dinucleotide -> 3-Oxotetradecanoyl-CoA + H+ + Nicotinamide adenine dinucleotide - reduced in the cytosol. 3-hydroxyacyl-CoA dehydrogenase (3-oxotetradecanoyl-CoA) (EC 1.1.1.35), encoded by WP_044093320.1.
- 3-Oxohexadecanoyl-CoA + H+ + Nicotinamide adenine dinucleotide - reduced <-> (S)-3-Hydroxyhexadecanoyl-CoA + Nicotinamide adenine dinucleotide in the cytosol. 3-hydroxyacyl-CoA dehydrogenase (3-oxohexadecanoyl-CoA) (EC 1.1.1.35), encoded by WP_081867448.1.
- (S)-3-Hydroxyhexadecanoyl-CoA + Nicotinamide adenine dinucleotide -> 3-Oxohexadecanoyl-CoA + H+ + Nicotinamide adenine dinucleotide - reduced in the cytosol. 3-hydroxyacyl-CoA dehydrogenase (3-oxohexadecanoyl-CoA) (EC 1.1.1.35), encoded by WP_044093320.1.

Genes: WP_044086949.1, WP_044093320.1, WP_081867448.1